Phytoene biosynthesis in Klenkia taihuensis

Class: Carotenoid biosynthesis. Proteins placed by automatic annotation (unreviewed entries).

Other members. Genes: SAMN05661030_3555 (A0A1I1T070)
